Pantothenate biosynthesis III

Organism: Oryza rufipogon
Source: Plant Reactome R-ORU-1119568; GO: pantothenate biosynthetic process (GO:0015940)

Inferred computationally, by protein orthology, from the curated rice pathway; names of forms and residue numbers follow that pathway's proteins.

Part of: Cofactor biosyntheses

Steps:

Step 1: pantoyl lactone+beta-alanine->pantothenate
Reaction: pantoyl lactone + b-Ala -> PanK
Location: cytosol
Catalysed by: ORUFI03G42990, pantoate-beta-alanine ligase activity (EC 6.3.2.1)
Where:
  pantoyl lactone = (R)-pantolactone
  b-Ala = beta-alanine zwitterion
  PanK = (R)-pantothenate
Leads on, in another pathway, to: Pantothenate kinase (in Pantothenate and coenzyme A biosynthesis III)

Participating genes (1): ORUFI03G42990